Gluconeogenesis in Bacillus gobiensis

Class: Carbohydrate biosynthesis. Proteins placed by automatic annotation (unreviewed entries).

Member: glucose-6-phosphate isomerase (EC 5.3.1.9). Genes: pgi (AM592_11770, A0A0M4FUR4)
  alpha-D-glucose 6-phosphate = beta-D-fructose 6-phosphate [RHEA:11816]
Member: triose-phosphate isomerase (EC 5.3.1.1). Genes: tpiA (AM592_12870, A0A0M4FYG2)
  D-glyceraldehyde 3-phosphate = dihydroxyacetone phosphate [RHEA:18585]
Member: phosphoenolpyruvate carboxykinase (ATP) (EC 4.1.1.49). Genes: pckA (AM592_11070, A0A0M5JLR2)
  oxaloacetate + ATP = phosphoenolpyruvate + ADP + CO2 [RHEA:18617]
